EMBL GEMs Desulfovibrio aminophilus DSM 12254: Oxidative Phosphorylation
Organism: Desulfovibrio aminophilus DSM 12254
6 reactions and 8 genes.
The model file names no subsystems; reactions are grouped by the subsystem or pathway that their identifiers have in BiGG, VMH, KEGG or MetaCyc, so a group may be only a fragment of its pathway.

1. Calcium transport via ABC system (CA2abc), EC 3.6.3.8
   ATP [cytosol] + H2O [cytosol] + Calcium [extracellular space] -> ADP [cytosol] + Calcium [cytosol] + H+ [cytosol] + Phosphate [cytosol]
   Genes: WP_027175989.1 or WP_034609423.1

2. L-Lactate dehydrogenase (ubiquinone) (L_LACD2), EC 1.1.2.3
   L-Lactate + Ubiquinone-8 -> Pyruvate + Ubiquinol-8  (cytosol)
   Genes: WP_084630737.1

3. L-Lactate dehydrogenase (menaquinone) (L_LACD3), EC 1.1.2.3
   L-Lactate + Menaquinone 8 -> Menaquinol 8 + Pyruvate  (cytosol)
   Genes: WP_084630737.1

4. Nitrite Reductase (NADH) (NTRIR2x), EC 1.7.1.4
   5 H+ + 3 NADH + Nitrite -> 2 H2O + 3 NAD+ + Ammonium  (cytosol)
   Genes: WP_084630916.1

5. Trimethylamine N-oxide reductase (demethylmenaquinol 8) (TMAOR2e)
   2-Demethylmenaquinol 8 [cytosol] + H+ [extracellular space] + Trimethylamine N-oxide [extracellular space] -> 2-Demethylmenaquinone 8 [cytosol] + H2O [extracellular space] + Trimethylamine [extracellular space]

6. Thioredoxin reductase (NADPH) (TRDR), EC 1.8.1.9
   H+ + NADPH + Oxidized thioredoxin -> NADP+ + Reduced thioredoxin  (cytosol)
   Genes: WP_027174846.1 or WP_027175420.1 or WP_027176901.1 or (WP_027174845.1 and WP_027175420.1) or (WP_027175420.1 and WP_027176901.1)

Genes: WP_027175989.1, WP_034609423.1, WP_084630737.1, WP_084630916.1, WP_027174846.1, WP_027175420.1, WP_027176901.1, WP_027174845.1